# LYAR
Organism: Homo sapiens
Evidence: text mining, prediction, high-throughput screens or automatic expansion of pathway diagrams; not curated as such by hand
Identifier: Q9NX58
Protein name: Cell growth-regulating nucleolar protein

Text-mined or predicted regulation:
Transcription factors without a cited paper, each regulates transcription of LYAR: CEBPA, CTCF, FOXA1, HNF4A, ZNF263 [PAZAR, DoRothEA confidence D]; E2F4 [ARACNe-GTEx, PAZAR, DoRothEA confidence D]